Organism: Fulmarus glacialis. Proteins placed by automatic annotation (unreviewed entries).

Member: gluconokinase (EC 2.7.1.12). Genes: N327_09914 (A0A093LG90)
  D-gluconate + ATP = 6-phospho-D-gluconate + ADP + H(+) [RHEA:19433]

Pathway: D-gluconate degradation (carbohydrate acid metabolism) in Fulmarus glacialis.
